LPS lipid A biosynthesis in Methylocystis heyeri

Class: Bacterial outer membrane biogenesis. Proteins placed by automatic annotation (unreviewed entries).

Member: glucosamine-1-phosphate N-acetyltransferase (EC 2.3.1.157); UDP-N-acetylglucosamine diphosphorylase (EC 2.7.7.23). Genes: glmU (H2LOC_012820, A0A6B8KE14)
  alpha-D-glucosamine 1-phosphate + acetyl-CoA = N-acetyl-alpha-D-glucosamine 1-phosphate + CoA + H(+) [RHEA:13725]
  N-acetyl-alpha-D-glucosamine 1-phosphate + UTP + H(+) = UDP-N-acetyl-alpha-D-glucosamine + diphosphate [RHEA:13509]
Member: UDP-3-O-(3-hydroxymyristoyl)glucosamine N-acyltransferase (EC 2.3.1.191). Genes: lpxD (H2LOC_005385, A0A6B8KBT0)
  a UDP-3-O-[(3R)-3-hydroxyacyl]-alpha-D-glucosamine + a (3R)-hydroxyacyl-[ACP] = a UDP-2-N,3-O-bis[(3R)-3-hydroxyacyl]-alpha-D-glucosamine + holo-[ACP] + H(+) [RHEA:53836]
